EMBL GEMs Legionella cherrii ORW: Alternate Carbon Metabolism
Organism: Legionella cherrii ORW
53 reactions and 44 genes.
The model file names no subsystems; reactions are grouped by the subsystem or pathway that their identifiers have in BiGG, VMH, KEGG or MetaCyc, so a group may be only a fragment of its pathway.

reaction | equation | compartment | EC | gene rule | PMID
S-Propane-1,2-diol facilitated transport | (S)-Propane-1,2-diol [extracellular space] <=> (S)-Propane-1,2-diol [cytosol] | several | - | - | -
Lacaldehyde reductase (S-propane-1,2-diol forming) | H+ + L-Lactaldehyde + Nicotinamide adenine dinucleotide - reduced <=> (S)-Propane-1,2-diol + Nicotinamide adenine dinucleotide | cytosol | 1.1.1.77 | WP_028379890.1 or WP_058387593.1 | -
3-hydroxycinnamate hydroxylase | 3-hydroxycinnamic acid + H+ + Nicotinamide adenine dinucleotide - reduced + O2 => 2,3-dihydroxicinnamic acid + H2O + Nicotinamide adenine dinucleotide | cytosol | 1.14.13.127 | WP_028382614.1 | -
2,3-dihydroxycinnamate 1,2-dioxygenase | 2,3-dihydroxicinnamic acid + O2 => H+ + 2-hydroxy-6-ketononatrienedioate | cytosol | 1.13.11.16 | - | -
2-hydroxy-6-ketononotrienedioate hydrolase | H2O + 2-hydroxy-6-ketononatrienedioate => Fumarate + H+ + 2-Oxopent-4-enoate | cytosol | 3.7.1.14 | WP_081776869.1 | -
5-dehydro-D-gluconate reductase | 5-Dehydro-D-gluconate + H+ + Nicotinamide adenine dinucleotide phosphate - reduced <=> D-Gluconate + Nicotinamide adenine dinucleotide phosphate | cytosol | 1.1.1.69 | WP_028379900.1 | -
Arabinose-5-phosphate isomerase | D-Ribulose 5-phosphate <=> D-Arabinose 5-phosphate | cytosol | 5.3.1.13 | WP_028380124.1 | -
N-acetylmuramate 6-phosphate hydrolase | N-acetylmuramate 6-phosphate + H2O => N-Acetyl-D-glucosamine 6-phosphate + D-Lactate | cytosol | 4.2.1.126 | - | -
N-acetylglucosamine-6-phosphate deacetylase | N-Acetyl-D-glucosamine 6-phosphate + H2O => Acetate + D-Glucosamine 6-phosphate | cytosol | 3.5.1.25 | WP_058387459.1 | -
Glucosamine-6-phosphate deaminase | D-Glucosamine 6-phosphate + H2O => D-Fructose 6-phosphate + Ammonium | cytosol | 3.5.99.6 | WP_028381077.1 | -
Alcohol dehydrogenase (glycerol) | D-Glyceraldehyde + H+ + Nicotinamide adenine dinucleotide - reduced <=> Glycerol + Nicotinamide adenine dinucleotide | cytosol | 1.1.1.72 | WP_028379904.1 or WP_058387593.1 | -
Glycerol kinase | ATP + Glycerol => ADP + Glycerol 3-phosphate + H+ | cytosol | 2.7.1.30 | WP_058387749.1 | -
Glycerol-3-phosphate dehydrogenase (NADP) | Glycerol 3-phosphate + Nicotinamide adenine dinucleotide phosphate <=> Dihydroxyacetone phosphate + H+ + Nicotinamide adenine dinucleotide phosphate - reduced | cytosol | 1.1.1.94 | WP_028381198.1 | -
Alcohol dehydrogenase (butanol) | Nicotinamide adenine dinucleotide + Butanol <=> Butanal + H+ + Nicotinamide adenine dinucleotide - reduced | cytosol | 1.1.1, 1.1.1.- | WP_058387593.1 | -
Allantoate amidohydrolase | Allantoate + 2 H+ + 2 H2O => CO2 + 2 Ammonium + (-)-Ureidoglycolate | cytosol | 3.5.3.9 | - | -
L-fucose isomerase | D Arabinose <=> D-Ribulose | cytosol | 5.3.1.3 | WP_028381969.1 | -
3,5-cyclic-nucleotide phosphodiesterase | H2O + Cyclic diguanosine monophosphate => H+ + 5-Phosphoguanylyl(3->5)guanosine | cytosol | - | WP_028380840.1 or WP_028380938.1 or WP_028381920.1 or WP_028382052.1 or WP_035900428.1 or WP_051544414.1 or WP_058387349.1 or WP_058387795.1 | -
Cytidine hydrolase | Cytidine + H2O => Cytosine + D-Ribose | cytosol | 3.2.2.8 | WP_081776861.1 | -
Ribokinase | ATP + D-Ribose => ADP + H+ + Alpha-D-Ribose 5-phosphate | cytosol | 2.7.1.15 | WP_028382661.1 | -
Phosphopentomutase | Alpha-D-Ribose 1-phosphate <=> Alpha-D-Ribose 5-phosphate | cytosol | 5.4.2, 5.4.2.2, 5.4.2.7 | WP_028379802.1 | -
Glycerol-2-phosphate phosphatase | Glycerol 2-phosphate + H2O => Glycerol + Phosphate | cytosol | 3.1.3.19 | WP_028381841.1 | -
4-hydroxy-2-oxopentanoate aldolase | 4-Hydroxy-2-oxopentanoate => Acetaldehyde + Pyruvate | cytosol | 4.1.3.39 | WP_028380732.1 | -
Aldehyde dehydrogenase (acetaldehyde, NAD) | Acetaldehyde + H2O + Nicotinamide adenine dinucleotide => Acetate + 2 H+ + Nicotinamide adenine dinucleotide - reduced | cytosol | 1.2.1.5 | WP_028379890.1 or WP_058387621.1 | -
Methylisocitrate lyase | Methylisocitrate <=> Pyruvate + Succinate | cytosol | 4.1.3.30 | WP_058387659.1 | -
Propanoyl-CoA: succinate CoA-transferase | Propanoyl-CoA + Succinate => Propionate (n-C3:0) + Succinyl-CoA | cytosol | 2.8.3.1 | WP_058387983.1 | -
Acetate-CoA ligase (ADP-forming) | ATP + Coenzyme A + Propionate (n-C3:0) => ADP + Phosphate + Propanoyl-CoA | cytosol | 6.2.1.13 | WP_028381587.1 | -
2-methylcitrate synthase | H2O + Oxaloacetate + Propanoyl-CoA => 2-Methylcitrate + Coenzyme A + H+ | cytosol | 2.3.3.5 | WP_028380617.1 | -
2-methylcitrate dehydratase | 2-Methylcitrate => Cis-2-Methylaconitate + H2O | cytosol | 4.2.1.79 | WP_028380616.1 | -
2-methylisocitrate dehydratase | Cis-2-Methylaconitate + H2O <=> Methylisocitrate | cytosol | 4.2.1.99 | WP_058387723.1 or WP_058388023.1 | -
Phosphate acetyltransferase | Phosphate + Propanoyl-CoA => Coenzyme A + Propanoyl phosphate | cytosol | 2.3.1.8 | - | -
Propionate kinase | ADP + Propanoyl phosphate <=> ATP + Propionate (n-C3:0) | cytosol | 2.7.2.15 | WP_058387665.1 | -
Ketoinositol reductase | Myo-Inositol + Nicotinamide adenine dinucleotide phosphate <=> H+ + Nicotinamide adenine dinucleotide phosphate - reduced + 2-Inosose | cytosol | - | WP_028382523.1 | -
Lactaldehyde dehydrogenase | H2O + L-Lactaldehyde + Nicotinamide adenine dinucleotide => 2 H+ + L-Lactate + Nicotinamide adenine dinucleotide - reduced | cytosol | 1.2.1.22 | WP_028379904.1 | -
Phenylacetate-CoA ligase | ATP + Coenzyme A + Phenylacetic acid => AMP + Phenylacetyl-CoA + Diphosphate | cytosol | 6.2.1.30 | WP_058387377.1 | -
Ring 1,2-phenylacetyl-CoA epoxidase (NADPH) | H+ + Nicotinamide adenine dinucleotide phosphate - reduced + O2 + Phenylacetyl-CoA => H2O + Nicotinamide adenine dinucleotide phosphate + Ring 1,2-epoxyphenylacetyl-CoA | cytosol | - | - | -
Ring 1,2-epoxyphenylacetyl-CoA isomerase (oxepin-CoA forming) | Ring 1,2-epoxyphenylacetyl-CoA <=> 2-oxepin-2(3H)-ylideneacetyl-CoA | cytosol | - | - | -
Oxepin-CoA hydrolase/ 3-oxo-5,6-dehydrosuberyl-CoA semialdehyde dehydrogenase (NADP+) | 2-oxepin-2(3H)-ylideneacetyl-CoA + 2 H2O + Nicotinamide adenine dinucleotide phosphate => 3-oxo-5,6-dehydrosuberyl-CoA + 2 H+ + Nicotinamide adenine dinucleotide phosphate - reduced | cytosol | - | WP_035900402.1 | -
3-oxo-5,6-dehydrosuberyl-CoA thiolase | 3-oxo-5,6-dehydrosuberyl-CoA + Coenzyme A => 2,3-dehydroadipyl-CoA + Acetyl-CoA | cytosol | 2.3.1.223 | - | -
2,3-dehydroadipyl-CoA hydratase | 2,3-dehydroadipyl-CoA + H2O <=> (3S)-3-Hydroxyadipyl-CoA | cytosol | 4.2.1.17 | WP_028380673.1 | -
3-hydroxyadipyl-CoA dehydrogenase (NAD+) | (3S)-3-Hydroxyadipyl-CoA + Nicotinamide adenine dinucleotide <=> H+ + Nicotinamide adenine dinucleotide - reduced + 3-Oxoadipyl-CoA | cytosol | 1.1.1.35 | - | -
Phosphoglycolate phosphatase | 2-Phosphoglycolate + H2O => Glycolate + Phosphate | cytosol | 3.1.3.18 | WP_028380025.1 or WP_028381184.1 | -
Glycolate oxidase | Glycolate + Ubiquinone-8 => Glyoxylate + Ubiquinol-8 | cytosol | - | WP_058387341.1 | -
Glycolate oxidase | Glycolate + Menaquinone 8 => Glyoxylate + Menaquinol 8 | cytosol | - | WP_058387341.1 | -
Glycolate oxidase | 2-Demethylmenaquinone 8 + Glycolate => 2-Demethylmenaquinol 8 + Glyoxylate | cytosol | - | WP_058387341.1 | -
Phosphoglucomutase | D-Glucose 1-phosphate <=> D-Glucose 6-phosphate | cytosol | 5.4.2.5 | WP_028382319.1 | -
Alpha,alpha-trehalose-phosphate synthase (UDP-forming) | D-Glucose 6-phosphate + UDPglucose => H+ + Alpha,alpha'-Trehalose 6-phosphate + UDP | cytosol | 2.4.1.15 | - | -
Trehalose-phosphatase | H2O + Alpha,alpha'-Trehalose 6-phosphate => Phosphate + Trehalose | cytosol | 3.1.3.12 | WP_058387665.1 | -
Alpha,alpha-trehalase | H2O + Trehalose => 2 D-Glucose | cytosol | 3.2.1.28 | - | -
Phosphomannomutase | D-Mannose 1-phosphate <=> D-Mannose 6-phosphate | cytosol | 5.4.2.8 | WP_028380812.1 | -
Phosphopentomutase 2 (deoxyribose) | 2-Deoxy-D-ribose 1-phosphate <=> 2-Deoxy-D-ribose 5-phosphate | cytosol | 5.4.2.7 | WP_028379802.1 | -
Deoxyribose-phosphate aldolase | 2-Deoxy-D-ribose 5-phosphate => Acetaldehyde + Glyceraldehyde 3-phosphate | cytosol | 4.1.2.4 | WP_028380422.1 | -
Uridine hydrolase | H2O + Uridine => D-Ribose + Uracil | cytosol | 3.2.2.3 | WP_081776861.1 | -
3-methyl-2-oxopentanoate dehydrogenase (ferredoxin) | (S)-3-Methyl-2-oxopentanoate + Coenzyme A + Ferredoxin (oxidized form 4:2) <=> CO2 + H+ + 2-Methylbutanoyl-CoA + Ferredoxin (reduced form 4:2) | cytosol | - | - | -

Genes: WP_028382614.1, WP_028379900.1, WP_028380124.1, WP_028381587.1, WP_058387459.1, WP_028379904.1, WP_058387593.1, WP_028379890.1, WP_058387621.1, WP_028381969.1, WP_028380840.1, WP_028380938.1, WP_028381920.1, WP_028382052.1, WP_035900428.1, WP_051544414.1, WP_058387349.1, WP_058387795.1, WP_081776861.1, WP_028380673.1, WP_028380422.1, WP_028381841.1, WP_028381198.1, WP_028381077.1, WP_058387341.1, WP_058387749.1, WP_081776869.1, WP_028380732.1, WP_028382523.1, WP_028380616.1, WP_058387659.1, WP_028380617.1, WP_058387723.1, WP_058388023.1, WP_035900402.1, WP_058387377.1, WP_028380025.1, WP_028381184.1, WP_028382319.1, WP_028380812.1, WP_058387665.1, WP_058387983.1, WP_028379802.1, WP_028382661.1